One subsystem of EMBL GEMs Pseudomonas litoralis 2SM5, a genome-scale metabolic model of Pseudomonas litoralis 2SM5: 4 reactions and 2 genes.
The model file names no subsystems; reactions are grouped by the subsystem or pathway that their identifiers have in BiGG, VMH, KEGG or MetaCyc, so a group may be only a fragment of its pathway.

1. Nicotinate-mononucleotide adenylyltransferase, EC 6.3.5.1
   ATP + Deamino-NAD+ + L-Glutamine + H2O -> AMP + L-Glutamate + H+ + NAD+ + Diphosphate  (cytosol)
   Genes: WP_090275204.1

2. Nicotinamide ribonucleotide phosphohydrolase, EC 3.1.3.5
   H2O + NMN -> Phosphate + N Ribosylnicotinamide C11H15N2O5  (cytosol)
   Genes: WP_090271748.1

3. Nucleotide phosphatase, EC 2.4.2.1
   H+ + Nicotinate + Alpha-D-Ribose 1-phosphate -> Phosphate + Nicotinate D-ribonucleoside  (cytosol)

4. Nicotinate D-ribonucleotide synthase (ATP), EC 2.7.1.173
   ATP + Nicotinate D-ribonucleoside -> ADP + H+ + Nicotinate D-ribonucleotide  (cytosol)
   Genes: WP_090271748.1

Genes: WP_090275204.1, WP_090271748.1

Subsystem: NAD Metabolism